Carbohydrates and related molecules in Streptomyces prasinopilosus NRRL B 2711
Subsystem of EMBL GEMs Streptomyces prasinopilosus NRRL B 2711, a genome-scale metabolic model of Streptomyces prasinopilosus NRRL B 2711. It holds 10 reactions and 8 genes.
The model file names no subsystems; reactions are grouped by the subsystem or pathway that their identifiers have in BiGG, VMH, KEGG or MetaCyc, so a group may be only a fragment of its pathway.

1. Aldehyde dehydrogenase  propanal  NAD (ALDD3)
   H2O + NAD+ + Propanal -> 2 H+ + NADH + Propionate (n-C3:0)  (cytosol)
   Genes: WP_055572507.1 or WP_055693517.1

2. Aldehyde dehydrogenase  aminoacetaldehyde  NAD (ALDD31_1)
   H2O + NAD+ + Aminoacetaldehyde -> Glycine + H+ + NADH  (cytosol)
   Genes: WP_055572507.1 or WP_055693517.1

3. Aldehyde dehydrogenase  hexanal  NAD (ALDD6), EC 1.2.1.3, 1.2.1.36, 1.2.1.48
   H2O + NAD+ + Hexanal -> 2 H+ + Hexanoate (n-C6:0) + NADH  (cytosol)
   Genes: WP_055572507.1 or WP_055693517.1

4. Arabinose reductase (ARABRr), EC 1.1.1.2, 1.1.1.21
   L-Arabinose + H+ + NADPH <-> NADP+ + L Arabinitol  (cytosol)
   Genes: WP_055695867.1

5. Beta glucosidase  cellobiose (BG_CELLB), EC 3.2.1.21, 3.2.1.74
   H2O + Cellobiose -> 2 D-Glucose  (extracellular space)
   Genes: WP_055694330.1

6. Beta glucosidase  methyl alpha D glucoside (BG_MADG), EC 3.2.1.21
   H2O + Alpha Methyl D glucoside -> D-Glucose + Methanol  (extracellular space)
   Genes: WP_055694330.1

7. Beta glucosidase (BG_MBDG), EC 3.2.1.21
   H2O + Beta Methylglucoside -> D-Glucose + Methanol  (extracellular space)
   Genes: WP_055694330.1

8. Gluconokinase (GNKr), EC 2.7.1.12
   ATP + D Gluconate -> 6-Phospho-D-gluconate + ADP + H+  (cytosol)

9. Alpha N arabinofuranosidase (LAAF)
   3 H2O + Alpha L Arabinan -> 3 L-Arabinose  (extracellular space)
   Genes: WP_055695641.1 or WP_074993737.1

10. Salicin 6 phosphate glucohydrolase (S6PG), EC 3.2.1.86
   H2O + Salicin 6-phosphate -> D-Glucose 6-phosphate + 2 Hydroxymethyl phenol  (cytosol)
   Genes: WP_055694910.1 or WP_099048839.1